L-tryptophan biosynthesis in Cryobacterium psychrotolerans

Class: Amino-acid biosynthesis. Proteins placed by automatic annotation (unreviewed entries).

Sub-pathway: L-tryptophan from chorismate
Step 1 of 5: anthranilate synthase (EC 4.1.3.27). Genes: trpE (SAMN05216282_103213, A0A1G8ZSN1)
  chorismate + L-glutamine = anthranilate + pyruvate + L-glutamate + H(+) [RHEA:21732]
Step 2 of 5: anthranilate phosphoribosyltransferase (EC 2.4.2.18). Genes: trpD (SAMN05216282_10386, A0A1G8ZHT2)
  N-(5-phospho-beta-D-ribosyl)anthranilate + diphosphate = 5-phospho-alpha-D-ribose 1-diphosphate + anthranilate [RHEA:11768]
Step 4 of 5: indole-3-glycerol-phosphate synthase (EC 4.1.1.48). Genes: SAMN05216282_103210 (A0A1G8ZTL1)
  1-(2-carboxyphenylamino)-1-deoxy-D-ribulose 5-phosphate + H(+) = (1S,2R)-1-C-(indol-3-yl)glycerol 3-phosphate + CO2 + H2O [RHEA:23476]
Step 5 of 5: tryptophan synthase (EC 4.2.1.20). Genes: trpB (SAMN05216282_103209, A0A1G8ZS28), trpA (SAMN05216282_103208, A0A1G8ZS66)
  (1S,2R)-1-C-(indol-3-yl)glycerol 3-phosphate + L-serine = D-glyceraldehyde 3-phosphate + L-tryptophan + H2O [RHEA:10532]
